Phosphatidylethanolamine biosynthesis in Martelella endophytica

Class: Phospholipid metabolism. Proteins placed by automatic annotation (unreviewed entries).

Sub-pathway: phosphatidylethanolamine from CDP-diacylglycerol
Step 2 of 2: phosphatidylserine decarboxylase (EC 4.1.1.65). Genes: psd (TM49_14500, A0A0D5LQW4)
  a 1,2-diacyl-sn-glycero-3-phospho-L-serine + H(+) = a 1,2-diacyl-sn-glycero-3-phosphoethanolamine + CO2 [RHEA:20828]
